L-cysteine biosynthesis in Beta vulgaris

Class: Amino-acid biosynthesis. Proteins placed by automatic annotation (unreviewed entries).

Other members. Genes: sat (Q84VU9)
